MapMan bin: RNA processing > pre-RNA splicing > U2-type-intron-specific major spliceosome > U6-associated LSm accessory ribonucleoprotein complex > component LSm7
Species: Beta vulgaris subsp. vulgaris
Database: MapMan bin assignment (MapMan store resource 534)
Identifier: 16.1.1.7.7
Parent bin: RNA processing > pre-RNA splicing > U2-type-intron-specific major spliceosome > U6-associated LSm accessory ribonucleoprotein complex

Genes assigned to this bin (2):
- bv5_106690_pjcr
- bv7_156740_wqcw
